Organism: Deinococcus detaillensis. Proteins placed by automatic annotation (unreviewed entries).

Member: aldose 1-epimerase (EC 5.1.3.3). Genes: FNU79_02705 (A0A553V4J5)
  alpha-D-glucose = beta-D-glucose [RHEA:10264]

Pathway: hexose metabolism (carbohydrate metabolism) in Deinococcus detaillensis.
